Protein homeostasis > ubiquitin-proteasome system > 26S proteasome > 20S core particle > alpha-type components > component alpha type-5
Elaeis guineensis, MapMan bin assignment (PLAZA 5.0)

Identifier: 19.2.5.1.1.5
Parent bin: Protein homeostasis > ubiquitin-proteasome system > 26S proteasome > 20S core particle > alpha-type components

Genes assigned to this bin (2):
- p5.00_sc00035_p0126
- p5.00_sc00036_p0032
